# Lipid metabolism > phytosterol biosynthesis > phytosterol C4-demethylation complex > 3-beta hydroxysteroid dehydrogenase component CSD

Organism: Sorghum bicolor
Source: MapMan bin assignment (PLAZA 5.0)

Genes assigned to this bin (9):
LOC110431777, LOC110431804, LOC8063889, LOC8077068, LOC8077069, LOC8077070, LOC8077071, LOC8077107, Sobic.001G343601

Identifier: 5.5.2.3
Parent bin: Lipid metabolism > phytosterol biosynthesis > phytosterol C4-demethylation complex
